(S)-allantoin degradation in Pseudomonas agarici

Class: Nitrogen metabolism. Proteins placed by automatic annotation (unreviewed entries).

Sub-pathway: (S)-ureidoglycolate from allantoate (aminidohydrolase route)
Step 1 of 1: allantoicase (EC 3.5.3.4). Genes: alc (AWM79_08145, A0A0X1SZM8)
  allantoate + H2O = (S)-ureidoglycolate + urea [RHEA:11016]

Not placed at a step:
Member: ureidoglycolate lyase (EC 4.3.2.3). Genes: allA (AWM79_08150, A0A0X1SZN5)
  (S)-ureidoglycolate = urea + glyoxylate [RHEA:11304]
